Betaine biosynthesis via choline pathway in Phaeovulum veldkampii DSM 11550

Class: Amine and polyamine biosynthesis. Proteins placed by automatic annotation (unreviewed entries).

Sub-pathway: betaine aldehyde from choline (cytochrome c reductase route)
Step 1 of 1: choline dehydrogenase (EC 1.1.99.1). Genes: betA (C5F46_11605, A0A2T4JGF2)
  choline + A = betaine aldehyde + AH2 [RHEA:17433]

Sub-pathway: betaine from betaine aldehyde
Step 1 of 1: betaine-aldehyde dehydrogenase (EC 1.2.1.8). Genes: betB (C5F46_11600, A0A2T4JGD4)
  betaine aldehyde + NAD(+) + H2O = glycine betaine + NADH + 2 H(+) [RHEA:15305]

Not placed at a step:
Other members. Genes: betI (C5F46_11595, A0A2T4JGD6)
